# Biosynthesis of unsaturated fatty acids - Pseudactinotalea sp. HY158
KEGG pathway psei01040
Organism: Pseudactinotalea sp. HY158 (Prokaryotes > Bacteria > Actinomycetota > Pseudactinotalea)
Genes are placed on KEGG's reference pathway by orthology. The organism may not use every step.
Class: Metabolism > Lipid metabolism

[Reactions]
  (6Z,9Z,12Z,15Z,18Z,21Z)-Tetracosahexaenoyl-CoA => (2E,6Z,9Z,12Z,15Z,18Z,21Z)-Tetracosaheptaenoyl-CoA. (6Z,9Z,12Z,15Z,18Z,21Z)-Tetracosahexaenoyl-CoA + Oxygen <=> (2E,6Z,9Z,12Z,15Z,18Z,21Z)-Tetracosaheptaenoyl-CoA + Hydrogen peroxide (R07934, EC 1.3.3.6). Catalysed by acyl-CoA oxidase: GCE65_14805.
  (6Z,9Z,12Z,15Z,18Z)-Tetracosapentaenoyl-CoA => (2E,6Z,9Z,12Z,15Z,18Z)-Tetracosahexaenoyl-CoA. (6Z,9Z,12Z,15Z,18Z)-Tetracosapentaenoyl-CoA + Oxygen <=> (2E,6Z,9Z,12Z,15Z,18Z)-Tetracosahexaenoyl-CoA + Hydrogen peroxide (R07950, EC 1.3.3.6). Catalysed by acyl-CoA oxidase: GCE65_14805.
  Palmitoyl-CoA => Hexadecanoic acid. Palmitoyl-CoA + H2O <=> CoA + Hexadecanoic acid (R01274, EC 3.1.2.20). Catalysed by acyl-CoA thioesterase II: GCE65_11870.
